Glycolysis in Streptomyces netropsis

Class: Carbohydrate degradation. Proteins placed by automatic annotation (unreviewed entries).

Sub-pathway: D-glyceraldehyde 3-phosphate and glycerone phosphate from D-glucose
Step 2 of 4: glucose-6-phosphate isomerase (EC 5.3.1.9). Genes: pgi (FHS38_000889, A0A7W7L778)
  alpha-D-glucose 6-phosphate = beta-D-fructose 6-phosphate [RHEA:11816]
Step 3 of 4: diphosphate--fructose-6-phosphate 1-phosphotransferase (EC 2.7.1.90). Genes: pfp (FHS38_000717, A0A7W7L6V6)
  beta-D-fructose 6-phosphate + diphosphate = beta-D-fructose 1,6-bisphosphate + phosphate + H(+) [RHEA:13613]
Step 3 of 4: 6-phosphofructokinase (EC 2.7.1.11). Genes: pfkA (FHS38_001701, A0A7W7L8T3), pfkA (FHS38_005031, A0A7W7LFW5)
  beta-D-fructose 6-phosphate + ATP = beta-D-fructose 1,6-bisphosphate + ADP + H(+) [RHEA:16109]
Step 4 of 4: fructose-bisphosphate aldolase (EC 4.1.2.13). Genes: FHS38_003624 (A0A7W7PGB9)
  beta-D-fructose 1,6-bisphosphate = D-glyceraldehyde 3-phosphate + dihydroxyacetone phosphate [RHEA:14729]

Sub-pathway: D-glyceraldehyde 3-phosphate from glycerone phosphate
Step 1 of 1: triose-phosphate isomerase (EC 5.3.1.1). Genes: tpiA (FHS38_000886, A0A7W7L748)
  D-glyceraldehyde 3-phosphate = dihydroxyacetone phosphate [RHEA:18585]

Sub-pathway: pyruvate from D-glyceraldehyde 3-phosphate
Step 2 of 5: phosphoglycerate kinase (EC 2.7.2.3). Genes: pgk (FHS38_000885, A0A7W7L893)
  (2R)-3-phosphoglycerate + ATP = (2R)-3-phospho-glyceroyl phosphate + ADP [RHEA:14801]
Step 3 of 5: phosphoglycerate mutase (2,3-diphosphoglycerate-dependent) (EC 5.4.2.11); phosphoglycerate mutase (2,3-diphosphoglycerate-independent) (EC 5.4.2.12). Genes: gpmA (FHS38_004668, A0A7W7LE89)
  (2R)-2-phosphoglycerate = (2R)-3-phosphoglycerate [RHEA:15901]
Step 4 of 5: phosphopyruvate hydratase (EC 4.2.1.11). Genes: eno (FHS38_003113, A0A7W7LCD6), eno (FHS38_005069, A0A7W7PGE5)
  (2R)-2-phosphoglycerate = phosphoenolpyruvate + H2O [RHEA:10164]
Step 5 of 5: pyruvate kinase (EC 2.7.1.40). Genes: FHS38_000840 (A0A7W7L870), FHS38_001704 (A0A7W7L8M2)
  pyruvate + ATP = phosphoenolpyruvate + ADP + H(+) [RHEA:18157]
